Organism: Spirodela polyrhiza
Source: MapMan bin assignment (MapMan store resource 545)

Protein kinase component (2):
spipo30g0008400, spipo5g0036600

Kinase component (1):
spipo15g0004800

Dynamically associated protein kinase (2):
spipo29g0024900 spipo23g0016900

MapMan bin: External stimuli response > pathogen > pattern-triggered immunity (PTI) network > bacterial elicitor response > FLS2-BAK1 flagellin receptor complex
Identifier: 26.9.1.1.1
Parent bin: External stimuli response > pathogen > pattern-triggered immunity (PTI) network > bacterial elicitor response
Child terms with annotated genes: External stimuli response > pathogen > pattern-triggered immunity (PTI) network > bacterial elicitor response > FLS2-BAK1 flagellin receptor complex > flagellin receptor protein kinase component (FLS2) (2); External stimuli response > pathogen > pattern-triggered immunity (PTI) network > bacterial elicitor response > FLS2-BAK1 flagellin receptor complex > co-receptor kinase component (BAK1) (1); External stimuli response > pathogen > pattern-triggered immunity (PTI) network > bacterial elicitor response > FLS2-BAK1 flagellin receptor complex > dynamically associated protein kinase (BIK1) (2)
